Organism: Cucumis sativus L.
Source: MapMan bin assignment (PLAZA 5.0)

Protein kinase (2):
CsaV3_5G017160, CsaV3_6G042190

Protein kinase (3):
CsaV3_4G009310, CsaV3_6G002890, CsaV3_7G006290

Kinase inhibitor (2):
CsaV3_4G034230, CsaV3_2G027990

Signalling protein kinase (8):
CsaV3_3G010190, CsaV3_4G005980, CsaV3_4G025850, CsaV3_4G037140, CsaV3_5G002850, CsaV3_6G012760, CsaV3_6G016540, CsaV3_6G031680

MapMan bin: Phytohormone action > brassinosteroid > perception and signal transduction > receptor complex
Identifier: 11.3.2.1
Parent bin: Phytohormone action > brassinosteroid > perception and signal transduction
Child terms with annotated genes: Phytohormone action > brassinosteroid > perception and signal transduction > receptor complex > receptor protein kinase (BRI/BRL) (2); Phytohormone action > brassinosteroid > perception and signal transduction > receptor complex > co-receptor protein kinase (BAK/SERK) (3); Phytohormone action > brassinosteroid > perception and signal transduction > receptor complex > receptor kinase inhibitor (BKI) (2); Phytohormone action > brassinosteroid > perception and signal transduction > receptor complex > signalling protein kinase (BSK) (8)
